Photosynthesis > photophosphorylation > photosystem II > photosynthetic acclimation > thylakoid grana stacking > regulatory factor (CURT)
Oryza sativa ssp. japonica, MapMan bin assignment (PLAZA 5.0)

Identifier: 1.1.1.5.4.2
Parent bin: Photosynthesis > photophosphorylation > photosystem II > photosynthetic acclimation > thylakoid grana stacking

Genes assigned to this bin (10):
- LOC4345635 (protein CURVATURE THYLAKOID 1A, chloroplastic)
- LOC4349239 (protein CURVATURE THYLAKOID 1B, chloroplastic)
- LOC4330625 (protein CURVATURE THYLAKOID 1A, chloroplastic)
- LOC4340498 (protein CURVATURE THYLAKOID 1A, chloroplastic)
- LOC4343189 (protein CURVATURE THYLAKOID 1B, chloroplastic)
- LOC4330797 (protein CURVATURE THYLAKOID 1D, chloroplastic)
- LOC4327018 (protein CURVATURE THYLAKOID 1C, chloroplastic)
- Os02g0548900
- LOC4347312 (protein CURVATURE THYLAKOID 1D, chloroplastic)
- Os06g0295700
